# Homologous recombination - Vibrio fluvialis
KEGG pathway vfl03440
Organism: Vibrio fluvialis (Prokaryotes > Bacteria > other Gammaproteobacteria > Vibrio)
Genes are placed on KEGG's reference pathway by orthology. The organism may not use every step.
Only part of this genome's gene assignments is listed here.
Class: Genetic Information Processing > Replication and repair

## Genes
* pnp (AL536_08520): polyribonucleotide nucleotidyltransferase [K00962; EC 2.7.7.8]
* AL536_15165: crossover junction endodeoxyribonuclease RuvC [K01159; EC 3.1.21.10]
* AL536_18980: replicative DNA helicase [K02314; EC 5.6.2.3]
* AL536_18215: DNA primase [K02316; EC 2.7.7.101]
* AL536_20700: DNA polymerase I [K02335; EC 2.7.7.7]
* AL536_09205: DNA polymerase III subunit alpha [K02337; EC 2.7.7.7]
* AL536_20255: DNA polymerase III subunit beta [K02338; EC 2.7.7.7]
* AL536_07725: DNA polymerase III subunit chi [K02339; EC 2.7.7.7]
* AL536_16420: DNA polymerase III subunit delta [K02340; EC 2.7.7.7]
* holB (AL536_10510): DNA polymerase III subunit delta' [K02341; EC 2.7.7.7]
* AL536_00290: 3'-5' exonuclease [K02342; EC 2.7.7.7]
* AL536_01070: DNA polymerase III subunit epsilon [K02342; EC 2.7.7.7]
* AL536_09260: DNA polymerase III subunit epsilon [K02342; EC 2.7.7.7]
* AL536_12835: 3'-5' exonuclease [K02342; EC 2.7.7.7]
* AL536_13540: 3'-5' exonuclease [K02342; EC 2.7.7.7]
* AL536_19430: 3'-5' exonuclease [K02342; EC 2.7.7.7]
* AL536_15850: DNA polymerase III subunit gamma/tau [K02343; EC 2.7.7.7]
* AL536_08565: DNA polymerase III subunit psi [K02344; EC 2.7.7.7]
* AL536_10240: DNA topoisomerase III [K03169; EC 5.6.2.1]
* AL536_04225: SMC family ATPase [K03546]
* AL536_04230: exonuclease sbcCD subunit D [K03547]
* AL536_15155: Holliday junction branch migration DNA helicase RuvB [K03551; EC 5.6.2.4]
* recA (AL536_18120): recombination protein RecA [K03553]
* AL536_17375: exodeoxyribonuclease V subunit alpha [K03581; EC 3.1.11.5]
* recB (AL536_17380): exodeoxyribonuclease V subunit beta [K03582; EC 3.1.11.5]
* AL536_17385: exodeoxyribonuclease V subunit gamma [K03583; EC 3.1.11.5]
* AL536_19830: DNA helicase RecQ [K03654; EC 5.6.2.4]
* AL536_21410: DNA helicase RecG [K03655; EC 5.6.2.4]
* uvrD (AL536_19855): DNA helicase II [K03657; EC 5.6.2.4]
* AL536_21055: ATP-dependent helicase [K03657; EC 5.6.2.4]
* AL536_21595: primosomal protein N' [K04066; EC 5.6.2.4]
* AL536_15840: recombination protein RecR [K06187]
* AL536_08195: single-stranded-DNA-specific exonuclease [K07462; EC 3.1.-.-]
